Biotin metabolism in Lelliottia amnigena
Subsystem of Lelliottia_amnigena_S47_bc47__testmultiplegenomes_RAST_fbamodel_SEED_model (TheMEMOLab/SalmonMicrobialGenomeAtlas_SMGA), a genome-scale metabolic model of Lelliottia amnigena. It holds 7 reactions and 7 genes.
The model file names no subsystems; reactions are grouped by the subsystem or pathway that their identifiers have in BiGG, VMH, KEGG or MetaCyc, so a group may be only a fragment of its pathway.

reaction | equation | compartment | EC | gene rule | PMID
Biotin sulfoxide reductase | NADPH + H+ + d-biotin d-sulfoxide => H2O + NADP + BIOT | cytosol_0 | - | Lelliottia_amnigena_S47_bc47__testmultiplegenomes.RAST.CDS.3666 or Lelliottia_amnigena_S47_bc47__testmultiplegenomes.RAST.CDS.3666 | -
Biotin:CoA ligase (AMP-forming) | ATP + BIOT => PPi + Biotinyl-5-AMP | cytosol_0 | 6.2.1.11, 6.3.4.10, 6.3.4.11 | Lelliottia_amnigena_S47_bc47__testmultiplegenomes.RAST.CDS.4153 | -
Biotinyl-5'-AMP:apo-[carboxylase] ligase (AMP-forming) | Biotinyl-5-AMP + Apo-[carboxylase] <=> AMP + H+ + Holo-[carboxylase] | cytosol_0 | 6.3.4.10, 6.3.4.11, 6.3.4.15 | Lelliottia_amnigena_S47_bc47__testmultiplegenomes.RAST.CDS.4153 | -
6 Carboxyhexanoyl CoA L alanine C carboxyhexanoyltransferase decarboxylating | L-Alanine + H+ + Pimeloyl-CoA => CoA + CO2 + 8-Amino-7-oxononanoate | cytosol_0 | 2.3.1.47 | Lelliottia_amnigena_S47_bc47__testmultiplegenomes.RAST.CDS.2448 | -
S-Adenosyl-L-methionine:8-amino-7-oxononanoate aminotransferase | S-Adenosyl-L-methionine + 8-Amino-7-oxononanoate <=> 7-8-Diaminononanoate + S-Adenosyl-4-methylthio-2-oxobutanoate | cytosol_0 | 2.6.1.62 | Lelliottia_amnigena_S47_bc47__testmultiplegenomes.RAST.CDS.2450 | -
7,8-Diaminononanoate:carbon-dioxide cyclo-ligase | ATP + CO2 + 7-8-Diaminononanoate => ADP + Phosphate + 3 H+ + Dethiobiotin | cytosol_0 | 6.3.3.3 | Lelliottia_amnigena_S47_bc47__testmultiplegenomes.RAST.CDS.2446 or Lelliottia_amnigena_S47_bc47__testmultiplegenomes.RAST.CDS.1599 | -
pimelyl acyl carrier protein methyl ester hydrolase | H2O + O-[S-(6-methoxycarbonylhexanoyl)pantetheine-4'-phosphoryl]-L-serine(1-) residue <=> Methanol + 7-Hydroxy-7-oxoheptanoyl-[acyl-carrier protein] | cytosol_0 | 3.1.1.85 | Lelliottia_amnigena_S47_bc47__testmultiplegenomes.RAST.CDS.4292 | -